Pyridoxal 5'-phosphate salvage in Caenorhabditis brenneri

Class: Cofactor metabolism. Proteins placed by automatic annotation (unreviewed entries).

Other members. Genes: CAEBREN_26100 (G0MES3)
